A KEGG organism pathway
Organism: Corynebacterium frankenforstense (Prokaryotes > Bacteria > Actinomycetota > Corynebacterium)
Projected from a reference pathway through KEGG orthologs, so not all of it need apply to this organism.

Genes:
CFRA_11430: anthranilate synthase [K01657; EC 4.1.3.27]
CFRA_04005: phospho-2-dehydro-3-deoxyheptonate aldolase [K01626; EC 2.5.1.54]
CFRA_08165: phospho-2-dehydro-3-deoxyheptonate aldolase [K01626; EC 2.5.1.54]
CFRA_01490: long-chain fatty acid--CoA ligase [K01897; EC 6.2.1.3]
CFRA_08735: long-chain fatty acid--CoA ligase [K01897; EC 6.2.1.3]
CFRA_01210: Crp/Fnr family transcriptional regulator [K10914]
CFRA_05430: 5-amino-6-(5-phosphoribosylamino)uracil reductase [K11752; EC 3.5.4.26, 1.1.1.193]
CFRA_04300: ABC transporter substrate-binding protein [K15580]
CFRA_04305: ABC transporter permease [K15581]
CFRA_04315: ABC transporter ATP-binding protein [K10823, K15583]
CFRA_05140: hypothetical protein [K02035]
CFRA_09335: ABC transporter substrate-binding protein [K02035]
CFRA_09330: peptide ABC transporter permease [K02033]
CFRA_09325: peptide ABC transporter permease [K02034]
CFRA_09320: ABC transporter ATP-binding protein [K02031, K02032]
CFRA_01830: preprotein translocase subunit SecE [K03073]
CFRA_05495: preprotein translocase subunit SecG [K03075]
CFRA_02180: preprotein translocase subunit SecY [K03076]
CFRA_03030: preprotein translocase subunit SecA [K03070; EC 7.4.2.8]
secA (CFRA_06085): preprotein translocase subunit SecA [K03070; EC 7.4.2.8]
CFRA_07600: cell division protein FtsY [K03110]
CFRA_07580: signal recognition particle [K03106; EC 3.6.5.4]
CFRA_01715: bacitracin ABC transporter ATP-binding protein [K20490]

Compounds on the reference map, across all species:
Oxygen; Orthophosphate; Sulfate; Succinate semialdehyde; 4-Aminobutanoate; L-Noradrenaline; L-Adrenaline; L-Fucose; N-Butyryl-L-homoserine lactone; N-(3-Oxooctanoyl)homoserine lactone; N-Heptanoylhomoserine lactone; N-(3-Hydroxy-7-cis-tetradecenoyl)homoserine lactone; 2-Heptyl-3-hydroxy-quinolone; AI-2; 3',5'-Cyclic diGMP; CAI-1; N-Acyl-L-homoserine lactone; cis-11-Methyl-2-dodecenoic acid; 2-Heptyl-4(1H)-quinolone; N-(4-Coumaroyl)-L-homoserine lactone; (4S)-4-Hydroxy-5-phosphooxypentane-2,3-dione; N-(3-Hydroxybutanoyl)-L-homoserine lactone; N-Hexanoyl-L-homoserine lactone; N-(3-Oxohexanoyl)-L-homoserine lactone; N-Octanoyl-L-homoserine lactone; N-3-Hydroxyoctanoyl-L-homoserine lactone; N-3-Oxo-dodecanoyl-L-homoserine lactone; cis-2-Dodecenoic acid; AIP-1; CSP; CSP; Blp; SHP2; SHP3; cCF10; iCF10; cAD1; iAD1; ComX pheromone; PhrA pentapeptide; PhrC pentapeptide; PhrE pentapeptide; PhrF pentapeptide; PhrG pentapeptide; PhrH pentapeptide; PhrK pentapeptide; NprX peptide; PapR peptide; AIP-2; AIP-3; AIP-4; AgrD peptide; AgrD1 peptide; GBAP; R-THMF

The pathway described above: Quorum sensing - Corynebacterium frankenforstense
KEGG pathway cfk02024
Class: Cellular Processes > Cellular community - prokaryotes

Quorum sensing (QS) is a regulatory system that allows bacteria to share information about cell density and adjust gene expression accordingly. All QS bacteria produce and release chemical signal molecules called autoinducers (AIs) that increase in concentration as a function of cell density. The most commonly studied AIs belong to one of the following three categories: acylated homoserine lactones, also referred to as AI-1, used by Gram-negative bacteria; peptide signals, used by Gram-positive bacteria; and AI-2, used by both Gram-negative and Gram-positive bacteria. QS can be divided into at least 4 steps: production of AIs by the bacterial cell; release of AIs, either actively or passively, into the surrounding environment; recognition of AIs by specific receptors; and leading to changes in gene regulation once they exceed a threshold concentration. The processes controlled by QS include virulence, competence, conjugation, antibiotic production, motility, sporulation, and biofilm formation.
